Transferases: transferring phosphorus-containing groups (EC 2.7) in the metabolic network seed_Seed158879_1 of Staphylococcus aureus (strain N315)

- ATP:(R)-glycerate 3-phosphotransferase (rxn01102): ADP + H(+) + (2R)-3-phosphoglycerate <=> (R)-glycerate + ATP [cytoplasm]. Genes: peg.2305 or peg.713. EC 2.7.1.31
- ATP:4-methyl-5-(2-hydroxyethyl)-thiazole 2-phosphotransferase (rxn03075): ADP + H(+) + 4-methyl-5-(2-phosphooxyethyl)-thiazole <=> ATP + 5-(2-hydroxyethyl)-4-methylthiazole [cytoplasm]. Genes: peg.1962. EC 2.7.1.50
- ATP:L-homoserine O-phosphotransferase (rxn01300): ADP + O-phospho-L-homoserine + H(+) <=> ATP + L-homoserine [cytoplasm]. Genes: peg.1206. EC 2.7.1.39
- ATP:NAD+ 2'-phosphotransferase (rxn00077): ADP + NADP(+) + H(+) <=> NAD(+) + ATP [cytoplasm]. Genes: peg.889. EC 2.7.1.23
- NAD kinase (dTTP) (rxn10060): NAD(+) + dTTP <=> NADP(+) + dTDP + H(+) [cytoplasm]. Genes: peg.889. EC 2.7.1.23
- ATP:dTDP phosphotransferase (rxn01512): ADP + dTTP <=> ATP + dTDP [cytoplasm]. Genes: peg.1345. EC 2.7.4.6
- ATP:dUDP phosphotransferase (rxn01678): ADP + dUTP <=> ATP + dUDP [cytoplasm]. Genes: peg.1345. EC 2.7.4.6
- ATP:dCDP phosphotransferase (rxn01673): ADP + dCTP <=> ATP + dCDP [cytoplasm]. Genes: peg.1345. EC 2.7.4.6
- ATP:dADP phosphotransferase (rxn00839): ADP + dATP <=> ATP + dADP [cytoplasm]. Genes: peg.1345. EC 2.7.4.6
- ATP:4-amino-2-methyl-5-phosphomethylpyrimidine phosphotransferase (rxn03108): 4-amino-2-methyl-5-(diphosphooxymethyl)pyrimidine + ADP <=> 4-amino-2-methyl-5-(phosphooxymethyl)pyrimidine + ATP [cytoplasm]. Genes: peg.552 or peg.1963. EC 2.7.4.7
- ATP:pantothenate 4'-phosphotransferase (rxn12510): ADP + H(+) + (R)-4'-phosphopantothenate <=> ATP + (R)-pantothenate [cytoplasm]. Genes: peg.1999. EC 2.7.1.33
- ATP:pyruvate 2-O-phosphotransferase (rxn00148): ADP + H(+) + phosphoenolpyruvate <=> ATP + pyruvate [cytoplasm]. Genes: peg.1570. EC 2.7.1.40
- ATP:shikimate 3-phosphotransferase (rxn01739): ADP + 3-phosphoshikimate + H(+) <=> ATP + shikimate [cytoplasm]. Genes: peg.1413. EC 2.7.1.71
- ATP:thymidine 5'-phosphotransferase (rxn01143): ADP + H(+) + dTMP <=> ATP + thymidine [cytoplasm]. Genes: peg.1988. EC 2.7.1.21
- ATP:thiamine diphosphotransferase (rxn00440): AMP + H(+) + thiamine diphosphate <=> ATP + thiamine [cytoplasm]. Genes: peg.1101. EC 2.7.6.2
- ATP:dUMP phosphotransferase (rxn01517): ADP + dUDP <=> ATP + dUMP [cytoplasm]. Genes: peg.1136. EC 2.7.4.9
- ATP:D-fructose 6-phosphotransferase (rxn00547): beta-D-fructose 6-phosphate + ADP + H(+) <=> D-fructose + ATP [cytoplasm]. Genes: peg.1910. EC 2.7.1.1, 2.7.1.4
- ATP:beta-D-glucose 6-phosphotransferase (rxn01169): beta-D-glucose 6-phosphate + ADP + H(+) <=> beta-D-glucose + ATP [cytoplasm]. Genes: peg.1422. EC 2.7.1.2
- diacylglycerol kinase (n-C14:0) (rxn08295): ADP + 1,2-ditetradecanoyl-sn-glycerol 3-phosphate <=> ATP + 1,2 ditetradecanoylglycerol [cytoplasm]. Genes: peg.1444. EC 2.7.1.107
- diacylglycerol kinase (n-C16:0) (rxn08297): ADP + 1,2-dihexadecanoyl-sn-glycerol 3-phosphate <=> ATP + 1,2-dihexadecanoyl-sn-glycerol [cytoplasm]. Genes: peg.1444. EC 2.7.1.107
- diacylglycerol kinase (n-C18:0) (rxn08299): ADP + 1,2-dioctadecanoyl-sn-glycerol 3-phosphate <=> ATP + 1,2-dioctadecanoylglycerol [cytoplasm]. Genes: peg.1444. EC 2.7.1.107
- Phosphatidylglycerol synthase (n-C14:0) (rxn09109): CMP + Phosphatidylglycerophosphate (ditetradecanoyl, n-C14:0) <=> sn-glycerol 3-phosphate + CDP-1,2-ditetradecanoylglycerol [cytoplasm]. Genes: peg.1161. EC 2.7.8.5
- Phosphatidylglycerol synthase (n-C14:1) (rxn09110): CMP + Phosphatidylglycerophosphate (ditetradec-7-enoyl, n-C14:1) <=> sn-glycerol 3-phosphate + CDP-1,2-ditetradec-7-enoylglycerol [cytoplasm]. Genes: peg.1161. EC 2.7.8.5
- Phosphatidylglycerol synthase (n-C18:1) (rxn09114): CMP + Phosphatidylglycerophosphate (dioctadec-11-enoyl, n-C18:1) <=> sn-glycerol 3-phosphate + CDP-1,2-dioctadec-11-enoylglycerol [cytoplasm]. Genes: peg.1161. EC 2.7.8.5
- CDP-glycerol:poly(glycerophosphate) glycerophosphotransferase (rxn10192): 45 CMP + Prenol-45n teichoic acid <=> N-acetyl-beta-D-mannosaminyl-(1->4)-N-acetyl-alpha-D-glucosaminyl di-trans,octa-cis-undecaprenyl diphosphate + 45 CDP-glycerol [cytoplasm]. Genes: peg.610. EC 2.7.8.12
- isoheptadecanoyl-phosphatidate cytidylyltransferase (rxn10220): CTP + 1,2-diisoheptadecanoyl-sn-glycerol 3-phosphate <=> diphosphate + CDP-1,2-diisoheptadecanoylglycerol [cytoplasm]. Genes: peg.1139. EC 2.7.7.41
- anteisoheptadecanoyl-phosphatidate cytidylyltransferase (rxn10221): CTP + 1,2-dianteisoheptadecanoyl-sn-glycerol 3-phosphate <=> diphosphate + CDP-1,2-dianteisoheptadecanoylglycerol [cytoplasm]. Genes: peg.1139. EC 2.7.7.41
- isotetradecanoyl-phosphatidate cytidylyltransferase (rxn10222): CTP + 1,2-diisotetradecanoyl-sn-glycerol 3-phosphate <=> diphosphate + CDP-1,2-diisotetradecanoylglycerol [cytoplasm]. Genes: peg.1139. EC 2.7.7.41
- isopentadecanoyl-phosphatidate cytidylyltransferase (rxn10223): CTP + 1,2-diisopentadecanoyl-sn-glycerol 3-phosphate <=> diphosphate + CDP-1,2-diisopentadecanoylglycerol [cytoplasm]. Genes: peg.1139. EC 2.7.7.41
- anteisopentadecanoyl-phosphatidate cytidylyltransferase (rxn10224): CTP + 1,2-dianteisopentadecanoyl-sn-glycerol 3-phosphate <=> diphosphate + CDP-1,2-dianteisopentadecanoylglycerol [cytoplasm]. Genes: peg.1139. EC 2.7.7.41
- isohexadecanoyl-phosphatidate cytidylyltransferase (rxn10225): CTP + 1,2-diisohexadecanoyl-sn-glycerol 3-phosphate <=> diphosphate + CDP-1,2-diisohexadecanoylglycerol [cytoplasm]. Genes: peg.1139. EC 2.7.7.41
- isoheptadecanoyl-Diacylglycerol kinase (rxn10253): ADP + 1,2-diisoheptadecanoyl-sn-glycerol 3-phosphate <=> ATP + 1,2-Diisoheptadecanoyl-sn-glycerol [cytoplasm]. Genes: peg.1444. EC 2.7.1.107
- anteisoheptadecanoyl-Diacylglycerol kinase (rxn10254): ADP + 1,2-dianteisoheptadecanoyl-sn-glycerol 3-phosphate <=> ATP + 1,2-Dianteisoheptadecanoyl-sn-glycerol [cytoplasm]. Genes: peg.1444. EC 2.7.1.107
- isotetradecanoyl-Diacylglycerol kinase (rxn10255): ADP + 1,2-diisotetradecanoyl-sn-glycerol 3-phosphate <=> ATP + 1,2-Diisotetradecanoyl-sn-glycerol [cytoplasm]. Genes: peg.1444. EC 2.7.1.107
- isopentadecanoyl-Diacylglycerol kinase (rxn10256): ADP + 1,2-diisopentadecanoyl-sn-glycerol 3-phosphate <=> ATP + 1,2-Diisopentadecanoyl-sn-glycerol [cytoplasm]. Genes: peg.1444. EC 2.7.1.107
- anteisopentadecanoyl-Diacylglycerol kinase (rxn10257): ADP + 1,2-dianteisopentadecanoyl-sn-glycerol 3-phosphate <=> ATP + 1,2-Dianteisopentadecanoyl-sn-glycerol [cytoplasm]. Genes: peg.1444. EC 2.7.1.107
- isohexadecanoyl-Diacylglycerol kinase (rxn10258): ADP + 1,2-diisohexadecanoyl-sn-glycerol 3-phosphate <=> ATP + 1,2-Diisohexadecanoyl-sn-glycerol [cytoplasm]. Genes: peg.1444. EC 2.7.1.107
- isoheptadecanoyl-CDPdiacylglycerol:sn-glycerol-3-phosphate 3-phosphatidyltransferase (rxn10259): CMP + Diisoheptadecanoylphosphatidylglycerophosphate <=> sn-glycerol 3-phosphate + CDP-1,2-diisoheptadecanoylglycerol [cytoplasm]. Genes: peg.1161. EC 2.7.8.5
- anteisoheptadecanoyl-CDPdiacylglycerol:sn-glycerol-3-phosphate 3-phosphatidyltransferase (rxn10260): CMP + Dianteisoheptadecanoylphosphatidylglycerophosphate <=> sn-glycerol 3-phosphate + CDP-1,2-dianteisoheptadecanoylglycerol [cytoplasm]. Genes: peg.1161. EC 2.7.8.5
- isotetradecanoyl-CDPdiacylglycerol:sn-glycerol-3-phosphate 3-phosphatidyltransferase (rxn10261): CMP + Diisotetradecanoylphosphatidylglycerophosphate <=> sn-glycerol 3-phosphate + CDP-1,2-diisotetradecanoylglycerol [cytoplasm]. Genes: peg.1161. EC 2.7.8.5
- isopentadecanoyl-CDPdiacylglycerol:sn-glycerol-3-phosphate 3-phosphatidyltransferase (rxn10262): CMP + Diisopentadecanoylphosphatidylglycerophosphate <=> sn-glycerol 3-phosphate + CDP-1,2-diisopentadecanoylglycerol [cytoplasm]. Genes: peg.1161. EC 2.7.8.5
- anteisopentadecanoyl-CDPdiacylglycerol:sn-glycerol-3-phosphate 3-phosphatidyltransferase (rxn10263): CMP + Dianteisopentadecanoylphosphatidylglycerophosphate <=> sn-glycerol 3-phosphate + CDP-1,2-dianteisopentadecanoylglycerol [cytoplasm]. Genes: peg.1161. EC 2.7.8.5
- isohexadecanoyl-CDPdiacylglycerol:sn-glycerol-3-phosphate 3-phosphatidyltransferase (rxn10264): CMP + Diisohexadecanoylphosphatidylglycerophosphate <=> sn-glycerol 3-phosphate + CDP-1,2-diisohexadecanoylglycerol [cytoplasm]. Genes: peg.1161. EC 2.7.8.5
- stearoyl-lipoteichoic acid synthesis (n=24), linked, unsubstituted (rxn10291): 24 CMP + Stearoyllipoteichoic acid (n=24), linked, unsubstituted <=> Diglucosyl-1,2 distearoylglycerol + 24 CDP-glycerol [cytoplasm]. EC 2.7.8.12
- isoheptadecanoyl-lipoteichoic acid synthesis (n=24), linked, unsubstituted (rxn10292): 24 CMP + Isoheptadecanoyllipoteichoic acid (n=24), linked, unsubstituted <=> Diglucosyl-1,2 diisoheptadecanoylglycerol + 24 CDP-glycerol [cytoplasm]. EC 2.7.8.12
- anteisoheptadecanoyl-lipoteichoic acid synthesis (n=24), linked, unsubstituted (rxn10293): 24 CMP + Anteisoheptadecanoyllipoteichoic acid (n=24), linked, unsubstituted <=> Diglucosyl-1,2 dianteisoheptadecanoylglycerol + 24 CDP-glycerol [cytoplasm]. EC 2.7.8.12
- palmitoyl-lipoteichoic acid synthesis (n=24), linked, N-acetylglucosamine substituted (rxn10307): 24 UDP + Palmitoyllipoteichoic acid (n=24), linked, N-acetyl-D-glucosamine <=> 24 UDP-N-acetyl-alpha-D-glucosamine + Palmitoyllipoteichoic acid (n=24), linked, unsubstituted [cytoplasm]. Genes: peg.718. EC 2.7.8.-
- myristoyl-lipoteichoic acid synthesis (n=24), linked, N-acetylglucosamine substituted (rxn10308): 24 UDP + Myristoyllipoteichoic acid (n=24), linked, N-acetyl-D-glucosamine <=> 24 UDP-N-acetyl-alpha-D-glucosamine + Myristoyllipoteichoic acid (n=24), linked, unsubstituted [cytoplasm]. Genes: peg.718. EC 2.7.8.-
- stearoyl-lipoteichoic acid synthesis (n=24), linked, N-acetylglucosamine substituted (rxn10309): 24 UDP + Stearoyllipoteichoic acid (n=24), linked, N-acetyl-D-glucosamine <=> 24 UDP-N-acetyl-alpha-D-glucosamine + Stearoyllipoteichoic acid (n=24), linked, unsubstituted [cytoplasm]. Genes: peg.718. EC 2.7.8.-
- isoheptadecanoyl-lipoteichoic acid synthesis (n=24), linked, N-acetylglucosamine substituted (rxn10310): 24 UDP + Isoheptadecanoyllipoteichoic acid (n=24), linked, N-acetyl-D-glucosamine <=> 24 UDP-N-acetyl-alpha-D-glucosamine + Isoheptadecanoyllipoteichoic acid (n=24), linked, unsubstituted [cytoplasm]. Genes: peg.718. EC 2.7.8.-
- anteisoheptadecanoyl-lipoteichoic acid synthesis (n=24), linked, N-acetylglucosamine substituted (rxn10311): 24 UDP + Anteisoheptadecanoyllipoteichoic acid (n=24), linked, N-acetyl-D-glucosamine <=> 24 UDP-N-acetyl-alpha-D-glucosamine + Anteisoheptadecanoyllipoteichoic acid (n=24), linked, unsubstituted [cytoplasm]. Genes: peg.718. EC 2.7.8.-
- isotetradecanoyl-lipoteichoic acid synthesis (n=24), linked, N-acetylglucosamine substituted (rxn10312): 24 UDP + Isotetradecanoyllipoteichoic acid (n=24), linked, N-acetyl-D-glucosamine <=> 24 UDP-N-acetyl-alpha-D-glucosamine + Isotetradecanoyllipoteichoic acid (n=24), linked, unsubstituted [cytoplasm]. Genes: peg.718. EC 2.7.8.-
- isopentadecanoyl-lipoteichoic acid synthesis (n=24), linked, N-acetylglucosamine substituted (rxn10313): 24 UDP + Isopentadecanoyllipoteichoic acid (n=24), linked, N-acetyl-D-glucosamine <=> 24 UDP-N-acetyl-alpha-D-glucosamine + Isopentadecanoyllipoteichoic acid (n=24), linked, unsubstituted [cytoplasm]. Genes: peg.718. EC 2.7.8.-
- anteisopentadecanoyl-lipoteichoic acid synthesis (n=24), linked, N-acetylglucosamine substituted (rxn10314): 24 UDP + Anteisopentadecanoyllipoteichoic acid (n=24), linked, N-acetyl-D-glucosamine <=> 24 UDP-N-acetyl-alpha-D-glucosamine + Anteisopentadecanoyllipoteichoic acid (n=24), linked, unsubstituted [cytoplasm]. Genes: peg.718. EC 2.7.8.-
- isohexadecanoyl-lipoteichoic acid synthesis (n=24), linked, N-acetylglucosamine substituted (rxn10315): 24 UDP + Isohexadecanoyllipoteichoic acid (n=24), linked, N-acetyl-D-glucosamine <=> 24 UDP-N-acetyl-alpha-D-glucosamine + Isohexadecanoyllipoteichoic acid (n=24), linked, unsubstituted [cytoplasm]. Genes: peg.718. EC 2.7.8.-
- ATP:2-amino-4-hydroxy-6-hydroxymethyl-7,8-dihydropteridine 6'-pyrophosphotransferase (rxn02503): AMP + H(+) + (7,8-dihydropterin-6-yl)methyl diphosphate <=> ATP + 6-hydroxymethyl-7,8-dihydropterin [cytoplasm]. Genes: peg.487. EC 2.7.6.3
- ATP:(R)-mevalonate 5-phosphotransferase (rxn01607): ADP + H(+) + (R)-5-phosphomevalonate <=> (R)-mevalonate + ATP [cytoplasm]. Genes: peg.562. EC 2.7.1.36
- UDP-N-acetylmuramoyl-L-alanyl-gamma-D-glutamyl-meso-2,6-diaminopimeloyl-D-alanyl-D-alanine:undecaprenyl-phosphate phospho-N-acetylmuramoyl-pentapeptide-transferase (rxn03904): UMP + di-trans,octa-cis-undecaprenyl diphospho-N-acetyl-alpha-D-muramoyl-L-alanyl-D-glutamyl-meso-2,6-diaminopimeloyl-D-alanyl-D-alanine <=> all-trans-undecaprenyl phosphate + UDP-N-acetylmuramoyl-L-alanyl-D-glutamyl-6-carboxy-L-lysyl-D-alanyl- D-alanine [cytoplasm]. Genes: peg.1060. EC 2.7.8.13
- ATP:Sedoheptulose 7-phosphate 1-phosphotransferase (rxn01343): ADP + H(+) + D-sedoheptulose 1,7-bisphosphate <=> ATP + D-sedoheptulose 7-phosphate [cytoplasm]. Genes: peg.1571. EC 2.7.1.11
- Phosphatidylglycerol synthase (n-C16:0) (rxn09111): CMP + Phosphatidylglycerophosphate dihexadecanoyl <=> sn-glycerol 3-phosphate + CDP-1,2-dihexadecanoylglycerol [cytoplasm]. Genes: peg.1161. EC 2.7.8.5
- Phosphatidylglycerol synthase (n-C16:1) (rxn09112): CMP + Phosphatidylglycerophosphate dihexadec-9-enoyl <=> sn-glycerol 3-phosphate + CDP-1,2-dihexadec-9-enoylglycerol [cytoplasm]. Genes: peg.1161. EC 2.7.8.5
- Phosphatidylglycerol synthase (n-C18:0) (rxn09113): CMP + Phosphatidylglycerophosphate dioctadecanoyl <=> 1,2-dioctadecanoyl-sn-glycero-3-cytidine 5'-diphosphate + sn-glycerol 3-phosphate [cytoplasm]. Genes: peg.1161. EC 2.7.8.5
- ATP:(R)-5-phosphomevalonate phosphotransferase (rxn02322): ADP + (R)-5-diphosphomevalonate <=> ATP + (R)-5-phosphomevalonate [cytoplasm]. Genes: peg.564. EC 2.7.4.2
- UTP:N-acetyl-alpha-D-glucosamine-1-phosphate uridylyltransferase (rxn00293): UTP + N-acetyl-D-mannosamine 1-phosphate + H(+) <=> diphosphate + UDP-N-acetyl-alpha-D-glucosamine [cytoplasm]. Genes: peg.470 or peg.2046. EC 2.7.7.23
- UDPMurAc(oyl-L-Ala-D-gamma-Glu-L-Lys-D-Ala-D-Ala):undecaprenyl-phosphate phospho-N-acetylmuramoyl-pentapeptide-transferase (rxn03903): UMP + Mur2Ac(oyl-L-Ala-gamma-D-Glu-L-Lys-D-Ala-D-Ala)-di-trans,octa-cis-undecaprenyl diphosphate <=> all-trans-undecaprenyl phosphate + UDP-N-acetyl-alpha-D-muramoyl-L-alanyl-gamma-D-glutamyl-L-lysyl-D-alanyl-D-alanine [cytoplasm]. Genes: peg.1060. EC 2.7.8.13
- UDP-N-acetyl-D-glucosamine:undecaprenyl-phosphate N-acetyl-D-glucosamine phosphotransferase (rxn08040): N-acetyl-alpha-D-glucosaminyl-di-trans,octa-cis-undecaprenyl diphosphate + UMP <=> UDP-N-acetyl-alpha-D-glucosamine + all-trans-undecaprenyl phosphate [cytoplasm]. Genes: peg.718. EC 2.7.8.33
- N-Acetylneuraminate pyruvate-lyase (N-acetyl-D-mannosamine-forming) (rxn01322): N-acetyl-D-mannosamine + pyruvate <=> N-acetylneuraminate [cytoplasm]. Genes: peg.311. EC 2.7.1.59, 4.1.3.3, 4.2.1.66, 5.1.3.8
- CoA:apo-[acyl-carrier-protein] pantetheinephosphotransferase (rxn06023): adenosine 3',5'-bisphosphate + ACP <=> CoA + Apoprotein [acyl carrier protein] [cytoplasm]. Genes: peg.1941. EC 2.7.8.7
- ATP:carbamate phosphotransferase (rxn00114): ADP + carbamoyl phosphate + 2 H(+) <=> ATP + CO2 + NH4(+) [cytoplasm]. Genes: peg.1048 or peg.2512. EC 2.7.2.2
- ATP:4-(Cytidine 5'-diphospho)-2-C-methyl-D-erythritol 2-phosphotransferase (rxn03908): ADP + 4-CDP-2-C-methyl-D-erythritol 2-phosphate + H(+) <=> ATP + 4-CDP-2-C-methyl-D-erythritol [cytoplasm]. Genes: peg.466. EC 2.7.1.148
- CDP-diacylglycerol synthetase (n-C14:0) (rxn08307): CTP + 1,2-ditetradecanoyl-sn-glycerol 3-phosphate <=> diphosphate + CDP-1,2-ditetradecanoylglycerol [cytoplasm]. Genes: peg.1139. EC 2.7.7.41
- CDP-diacylglycerol synthetase (n-C14:1) (rxn08308): CTP + 1,2-ditetradec-7-enoyl-sn-glycerol 3-phosphate <=> diphosphate + CDP-1,2-ditetradec-7-enoylglycerol [cytoplasm]. Genes: peg.1139. EC 2.7.7.41
- CDP-diacylglycerol synthetase (n-C16:0) (rxn08309): CTP + 1,2-dihexadecanoyl-sn-glycerol 3-phosphate <=> diphosphate + CDP-1,2-dihexadecanoylglycerol [cytoplasm]. Genes: peg.1139. EC 2.7.7.41
- CDP-diacylglycerol synthetase (n-C16:1) (rxn08310): CTP + 1,2-dihexadec-9-enoyl-sn-glycerol 3-phosphate <=> diphosphate + CDP-1,2-dihexadec-9-enoylglycerol [cytoplasm]. Genes: peg.1139. EC 2.7.7.41
- CDP-diacylglycerol synthetase (n-C18:0) (rxn08311): CTP + 1,2-dioctadecanoyl-sn-glycerol 3-phosphate <=> diphosphate + 1,2-dioctadecanoyl-sn-glycero-3-cytidine 5'-diphosphate [cytoplasm]. Genes: peg.1139. EC 2.7.7.41
- CDP-diacylglycerol synthetase (n-C18:1) (rxn08312): CTP + 1,2-dioctadec-11-enoyl-sn-glycerol 3-phosphate <=> diphosphate + CDP-1,2-dioctadec-11-enoylglycerol [cytoplasm]. Genes: peg.1139. EC 2.7.7.41
- ATP:dGMP phosphotransferase (rxn01509): ADP + dGDP <=> ATP + dGMP [cytoplasm]. Genes: peg.1087. EC 2.7.4.8
- ATP:deoxyguanosine 5'-phosphotransferase (rxn01444): ADP + H(+) + dGMP <=> ATP + 2'-deoxyguanosine [cytoplasm]. Genes: peg.528 and peg.529. EC 2.7.1.113, 2.7.1.74
- ATP:GMP phosphotransferase (rxn00239): GMP + ATP <=> GDP + ADP [cytoplasm]. Genes: peg.1087. EC 2.7.4.8
- Guanylate kinase (rxn09562): GMP + dATP <=> GDP + dADP [cytoplasm]. Genes: peg.1087. EC 2.7.4.8
- ATP:GTP 3'-diphosphotransferase (rxn00303): GTP + ATP <=> AMP + guanosine 3'-diphosphate 5'-triphosphate [cytoplasm]. Genes: peg.888 or peg.1509. EC 2.7.6.5
- ATP:4-amino-5-hydroxymethyl-2-methylpyrimidine 5-phosphotransferase (rxn02484): 4-amino-2-methyl-5-(phosphooxymethyl)pyrimidine + ADP + H(+) <=> 4-amino-5-hydroxymethyl-2-methylpyrimidine + ATP [cytoplasm]. Genes: peg.552 or peg.1963. EC 2.7.1.49
- ATP:UDP phosphotransferase (rxn00117): UTP + ADP <=> UDP + ATP [cytoplasm]. Genes: peg.1345. EC 2.7.4.6
- ATP:CDP phosphotransferase (rxn00409): CDP + ATP <=> CTP + ADP [cytoplasm]. Genes: peg.1345. EC 2.7.4.6
- ATP:nicotinamide-nucleotide adenylyltransferase (rxn02155): deamido-NAD(+) + diphosphate <=> nicotinate beta-D-ribonucleotide + ATP + H(+) [cytoplasm]. Genes: peg.1469. EC 2.7.7.18
- Phosphatidylglycerol synthase (n-C12:0) (rxn09108): CMP + Phosphatidylglycerophosphate (didodecanoyl, n-C12:0) <=> sn-glycerol 3-phosphate + CDP-1,2-didodecanoylglycerol [cytoplasm]. Genes: peg.1161. EC 2.7.8.5
- ATP:UMP phosphotransferase (rxn00119): UDP + ADP <=> UMP + ATP [cytoplasm]. Genes: peg.1136. EC 2.7.4.22
- ATP:uridine 5'-phosphotransferase (rxn00709): uridine + ATP <=> ADP + UMP + H(+) [cytoplasm]. Genes: peg.1486. EC 2.7.1.48
- GTP:uridine 5'-phosphotransferase (rxn00713): uridine + GTP <=> GDP + UMP + H(+) [cytoplasm]. Genes: peg.1486. EC 2.7.1.48
- UTP:cytidine 5'-phosphotransferase (rxn00368): UTP + cytidine <=> UDP + CMP + H(+) [cytoplasm]. Genes: peg.1486. EC 2.7.1.48
- UTP:uridine 5'-phosphotransferase (rxn00712): UTP + uridine <=> UDP + UMP + H(+) [cytoplasm]. Genes: peg.1486. EC 2.7.1.48
- ITP:cytidine 5'-phosphotransferase (rxn00707): CMP + IDP + H(+) <=> ITP + cytidine [cytoplasm]. Genes: peg.1354. EC 2.7.1.48
- ATP:IDP phosphotransferase (rxn00515): ITP + ADP <=> IDP + ATP [cytoplasm]. Genes: peg.1345. EC 2.7.4.6
- ATP:D-ribose-5-phosphate diphosphotransferase (rxn00770): alpha-D-ribofuranose 5-phosphate + ATP <=> 5-phospho-alpha-D-ribose 1-diphosphate + AMP + 3 H(+) [cytoplasm]. Genes: peg.471. EC 2.7.6.1
- ITP:uridine 5'-phosphotransferase (rxn00715): uridine + ITP <=> IDP + UMP + H(+) [cytoplasm]. Genes: peg.1486. EC 2.7.1.48
- ATP:N-acyl-D-mannosamine 6-phosphotransferase (rxn01951): N-acetyl-D-mannosamine + ATP + H(+) <=> N-acetyl-D-mannosamine 6-phosphate + ADP [cytoplasm]. Genes: peg.312. EC 2.7.1.60
- ATP:pantetheine-4'-phosphate adenylyltransferase (rxn02175): 3'-dephospho-CoA + diphosphate <=> ATP + H(+) + (R)-4'-phosphopantetheine [cytoplasm]. Genes: peg.1004. EC 2.7.7.3
- ATP:GDP phosphotransferase (rxn00237): GDP + ATP <=> GTP + ADP [cytoplasm]. Genes: peg.1345. EC 2.7.4.6
- ATP:CMP phosphotransferase (rxn00364): CDP + ADP <=> CMP + ATP [cytoplasm]. Genes: peg.1354. EC 2.7.4.25
- CDP-diacylglycerol synthetase (n-C12:0) (rxn08306): CTP + 1,2-didodecanoyl-sn-glycerol 3-phosphate <=> diphosphate + CDP-1,2-didodecanoylglycerol [cytoplasm]. Genes: peg.1139. EC 2.7.7.41
- dATP:cytidine 5'-phosphotransferase (rxn01128): CMP + H(+) + dADP <=> cytidine + dATP [cytoplasm]. Genes: peg.1486. EC 2.7.1.48
- dATP:uridine 5'-phosphotransferase (rxn01129): uridine + dATP <=> UMP + H(+) + dADP [cytoplasm]. Genes: peg.1486. EC 2.7.1.48
- dCTP:cytidine 5'-phosphotransferase (rxn01705): CMP + H(+) + dCDP <=> cytidine + dCTP [cytoplasm]. Genes: peg.1486. EC 2.7.1.48
- dCTP:uridine 5'-phosphotransferase (rxn01674): uridine + dCTP <=> UMP + H(+) + dCDP [cytoplasm]. Genes: peg.1486. EC 2.7.1.48
- dGTP:cytidine 5'-phosphotransferase (rxn01510): CMP + H(+) + dGDP <=> cytidine + dGTP [cytoplasm]. Genes: peg.1486. EC 2.7.1.48
- dGTP:uridine 5'-phosphotransferase (rxn01370): uridine + dGTP <=> UMP + H(+) + dGDP [cytoplasm]. Genes: peg.1486. EC 2.7.1.48
- ATP:dephospho-CoA 3'-phosphotransferase (rxn00100): 3'-dephospho-CoA + ATP => ADP + CoA + H(+) [cytoplasm]. Genes: peg.1561. EC 2.7.1.24
- dTTP:cytidine 5'-phosphotransferase (rxn01515): CMP + dTDP + H(+) <=> cytidine + dTTP [cytoplasm]. Genes: peg.1486. EC 2.7.1.48
- dTTP:uridine 5'-phosphotransferase (rxn01516): uridine + dTTP <=> UMP + dTDP + H(+) [cytoplasm]. Genes: peg.1486. EC 2.7.1.48
- dUTP:cytidine 5'-phosphotransferase (rxn01706): CMP + H(+) + dUDP <=> cytidine + dUTP [cytoplasm]. Genes: peg.1486. EC 2.7.1.48
- dUTP:uridine 5'-phosphotransferase (rxn01679): uridine + dUTP <=> UMP + H(+) + dUDP [cytoplasm]. Genes: peg.1486. EC 2.7.1.48
- ATP:3-phospho-D-glycerate 1-phosphotransferase (rxn01100): (2R)-3-phospho-glyceroyl phosphate + ADP <=> ATP + (2R)-3-phosphoglycerate [cytoplasm]. Genes: peg.744. EC 2.7.2.3
- ATP:glycerol 3-phosphotransferase (rxn00615): ADP + sn-glycerol 3-phosphate + H(+) <=> ATP + glycerol [cytoplasm]. Genes: peg.1178. EC 2.7.1.30
- ATP:D-Gluconate 6-phosphotransferase (rxn01275): ADP + 6-phospho-D-gluconate + H(+) <=> D-gluconate + ATP [cytoplasm]. Genes: peg.2379. EC 2.7.1.12
- ATP:D-tagatose-6-phosphate 1-phosphotransferase (rxn02314): D-tagatofuranose 6-phosphate + ATP <=> ADP + D-tagatofuranose 1,6-bisphosphate + H(+) [cytoplasm]. Genes: peg.670 or peg.1571 or peg.2068. EC 2.7.1.144
- ATP:D-fructose-6-phosphate 1-phosphotransferase (rxn00545): beta-D-fructose 6-phosphate + ATP <=> ADP + beta-D-fructose 1,6-bisphosphate + H(+) [cytoplasm]. Genes: peg.1571. EC 2.7.1.11
- ATP:D-fructose-1-phosphate 6-phosphotransferase (rxn01492): ADP + beta-D-fructose 1,6-bisphosphate + H(+) <=> beta-D-fructose 1-phosphate + ATP [cytoplasm]. Genes: peg.670 or peg.2068. EC 2.7.1.56
- R02750 (rxn01987): ADP + 2-deoxy-D-ribose 5-phosphate + H(+) <=> ATP + 2-deoxy-D-ribose [cytoplasm]. Genes: peg.265. EC 2.7.1.15, 2.7.1.229
- UTP:alpha-D-glucose-1-phosphate uridylyltransferase (rxn00213): UTP + alpha-D-glucose 1-phosphate + H(+) <=> diphosphate + UDP-alpha-D-glucose [cytoplasm]. Genes: peg.2373. EC 2.7.7.9
- CTP:sn-glycerol-3-phosphate cytidylyltransferase (rxn00621): CTP + sn-glycerol 3-phosphate + H(+) <=> diphosphate + CDP-glycerol [cytoplasm]. Genes: peg.612. EC 2.7.7.39
- ATP:D-ribose 5-phosphotransferase (rxn00772): ADP + alpha-D-ribofuranose 5-phosphate <=> D-ribose + ATP + H(+) [cytoplasm]. Genes: peg.265. EC 2.7.1.15
- ATP:cytidine 5'-phosphotransferase (rxn00365): CMP + ADP + H(+) <=> cytidine + ATP [cytoplasm]. Genes: peg.1486. EC 2.7.1.48
- GTP:cytidine 5'-phosphotransferase (rxn00369): GDP + CMP + H(+) <=> GTP + cytidine [cytoplasm]. Genes: peg.1486. EC 2.7.1.48
- ATP:D-glucose 6-phosphotransferase (rxn00216): ADP + D-glucose 6-phosphate + H(+) <=> D-glucose + ATP [cytoplasm]. Genes: peg.1422. EC 2.7.1.2, 2.7.1.1
- ATP:riboflavin 5'-phosphotransferase (rxn00392): ADP + FMN <=> ATP + 2 H(+) + riboflavin [cytoplasm]. Genes: peg.1150. EC 2.7.1.26
- ATP:FMN adenylyltransferase (rxn00122): FMN + ATP + H(+) => diphosphate + FAD [cytoplasm]. Genes: peg.1150. EC 2.7.7.2
- ATP:N-acetyl-L-glutamate 5-phosphotransferase (rxn01917): ADP + N-acetyl-L-glutamyl 5-phosphate <=> ATP + N-acetyl-L-glutamate [cytoplasm]. Genes: peg.180. EC 2.7.2.8
- ATP:L-aspartate 4-phosphotransferase (rxn00337): ADP + 4-phospho-L-aspartate <=> L-aspartate + ATP [cytoplasm]. Genes: peg.1203 or peg.1268. EC 2.7.2.4
- ATP:acetate phosphotransferase (rxn00225): ADP + acetyl phosphate <=> ATP + acetate [cytoplasm]. Genes: peg.1583. EC 2.7.2.1
- ATP:AMP phosphotransferase (rxn00097): 2 ADP <=> AMP + ATP [cytoplasm]. Genes: peg.2104. EC 2.7.4.3
- adenylate kinase (Inorganic triphosphate) (rxn10052): ADP + diphosphate <=> AMP + H(+) + triphosphate [cytoplasm]. Genes: peg.2104. EC 2.7.4.3
- ATP:nicotinamide-nucleotide adenylyltransferase (rxn00105): diphosphate + NAD(+) <=> ATP + H(+) + beta-nicotinamide D-ribonucleotide [cytoplasm]. Genes: peg.1469. EC 2.7.7.1, 2.7.7.18
- ATP:propanoate phosphotransferase (rxn00985): propanoate + ATP <=> ADP + propanoyl phosphate [cytoplasm]. Genes: peg.1583. EC 2.7.2.15, 2.7.2.1
- ATP:dAMP phosphotransferase (rxn01127): ADP + dADP <=> ATP + dAMP [cytoplasm]. Genes: peg.2104. EC 2.7.4.3, 2.7.4.4
- ATP:dGDP phosphotransferase (rxn01353): ADP + dGTP <=> ATP + dGDP [cytoplasm]. Genes: peg.1345. EC 2.7.4.6
- ATP:dCMP phosphotransferase (rxn01219): ADP + dCDP <=> ATP + dCMP [cytoplasm]. Genes: peg.1354. EC 2.7.4.25
- ATP:deoxyadenosine 5'-phosphotransferase (rxn01508): ADP + H(+) + dAMP <=> ATP + 2'-deoxyadenosine [cytoplasm]. Genes: peg.528 and peg.529. EC 2.7.1.76, 2.7.1.74, 2.7.1.113, 2.7.1.20
- diacylglycerol kinase (n-C12:0) (rxn08294): ADP + 1,2-didodecanoyl-sn-glycerol 3-phosphate <=> ATP + 1,2-Diacyl-sn-glycerol (didodecanoyl, n-C12:0) [cytoplasm]. Genes: peg.1444. EC 2.7.1.107
- diacylglycerol kinase (n-C14:1) (rxn08296): ADP + 1,2-ditetradec-7-enoyl-sn-glycerol 3-phosphate <=> ATP + 1,2-Diacyl-sn-glycerol (ditetradec-7-enoyl, n-C14:1) [cytoplasm]. Genes: peg.1444. EC 2.7.1.107
- diacylglycerol kinase (n-C16:1) (rxn08298): ADP + 1,2-dihexadec-9-enoyl-sn-glycerol 3-phosphate <=> ATP + 1,2-Diacyl-sn-glycerol (dihexadec-9-enoyl, n-C16:1) [cytoplasm]. Genes: peg.1444. EC 2.7.1.107
- diacylglycerol kinase (n-C18:1) (rxn08300): ADP + 1,2-dioctadec-11-enoyl-sn-glycerol 3-phosphate <=> ATP + 1,2-Diacyl-sn-glycerol (dioctadec-11-enoyl, n-C18:1) [cytoplasm]. Genes: peg.1444. EC 2.7.1.107
- Phosphoenolpyruvate:glycerone phosphotransferase (rxn00745): pyruvate + dihydroxyacetone phosphate <=> dihydroxyacetone + phosphoenolpyruvate [cytoplasm]. Genes: peg.621 and peg.622 and peg.623 and peg.963 and peg.964. EC 2.7.1.121
- ATP:dTMP phosphotransferase (rxn01513): ADP + dTDP <=> ATP + dTMP [cytoplasm]. Genes: peg.453. EC 2.7.4.9
- ATP:deoxyuridine 5'-phosphotransferase (rxn01518): ADP + H(+) + dUMP <=> ATP + 2'-deoxyuridine [cytoplasm]. Genes: peg.1988. EC 2.7.1.21
